One subsystem of Minicystis-rosea (paromita98/RECONSTRUCTION-OF-GENOME-SCALE-METABOLIC-MODEL), a genome-scale metabolic model of Minicystis rosea: 4 reactions.

reaction | equation | compartment | EC | gene rule | PMID
ATP:D-fructose 6-phosphotransferase | ATP + D-Fructose -> H+ + ADP + D-fructose-6-phosphate | cytosol | 2.7.1.4 | - | -
ATP:D-fructose 6-phosphotransferase | ATP + D-Fructose -> H+ + ADP + 6-O-phosphonato-beta-D-fructofuranose | cytosol | 2.7.1.4 | - | -
D-Mannitol-1-phosphate:NAD+ 5-oxidoreductase | NAD + D-mannitol-1-phosphate <-> H+ + NADH + 6-O-phosphonato-beta-D-fructofuranose | cytosol | 1.1.1.140 | - | -
ATP:D-fructose 6-phosphotransferase | ATP + FRUCTOSE -> H+ + ADP + 6-O-phosphonato-beta-D-fructofuranose | cytosol | 2.7.1.4 | - | -

Subsystem: mannitol cycle